Salmonella enterica subsp. enterica serovar Enteritidis str. SA19982831

Carbohydrate-active enzymes of this genome, by CAZy family (locus or protein name [GenBank protein]).
Taxonomy ID: 1412502
Lineage: cellular organisms; Bacteria; Pseudomonadati; Pseudomonadota; Gammaproteobacteria; Enterobacterales; Enterobacteriaceae; Salmonella; Salmonella enterica; Salmonella enterica subsp. enterica; Salmonella enterica subsp. enterica serovar Enteritidis
Glycoside Hydrolases (GH) in 46 proteins; GlycosylTransferases (GT) in 43 proteins; Carbohydrate Esterases (CE) in 3 proteins; Carbohydrate-Binding Modules (CBM) in 12 proteins

GH1 (2): AU80_16530 [AHO99455.1]; AU80_20660 [AHP00157.1]
GH3 (2): AU80_10655 [AHO98460.1]; AU80_12225 [AHO98731.1]
GH4 (2): AU80_09995 [AHO98347.1]; AU80_23535 [AHP00620.1]
GH8 (1): AU80_19725 [AHO99998.1]
GH13 (4): AU80_08680 [AHO98113.1]; AU80_24270 [AHP00749.1]; AU80_06080 [AHO97677.1]; AU80_20020 (MalS) [AHP00049.1]
GH18+CBM5 (1): AU80_00095 [AHO96671.1]
GH19 (1): AU80_06730 (fragment) [AHO97788.1]
GH19+CBM73 (1): AU80_01365 [AHO96890.1]
GH23 (5): AU80_25060 [AHP00868.1]; AU80_07180 (EmtA) [AHO97859.1]; AU80_15535 [AHO99279.1]; AU80_14505 [AHO99104.1]; AU80_16910 (MltC) [AHO99517.1]
GH23+CBM50+CBM50 (1): AU80_01500 (MltD) [AHO96912.1]
GH24 (2): AU80_19650 (fragment) [AHO99986.1]; AU80_06640 [AHO97775.1]
GH31 (3): AU80_22005 [AHP00373.1]; AU80_20490 [AHP00135.1]; AU80_00230 [AHO96694.1]
GH33 (1): AU80_10405 [AHO98420.1]
GH37 (2): AU80_19640 (TreF) [AHO99984.1]; AU80_07195 (TreA) [AHO97862.1]
GH43 (1): AU80_00875 [AHO96804.1]
GH73 (2): AU80_10810 (FlgJ) [AHO98487.1]; AU80_20010 [AHP00048.1]
GH77 (1): AU80_19165 (MalQ) [AHO99897.1]
GH102 (1): AU80_16170 (MltA) [AHO99393.1]
GH103 (1): AU80_15280 [AHO99231.1]
GH105 (1): AU80_06365 [AHO97724.1]
GH108 (2): AU80_08140 [AHO98015.1]; AU80_00085 [AHO96669.1]
GH127 (1): AU80_20100 [AHP00064.1]
GH186 (2): AU80_10990 (MdoG) [AHO98519.1]; AU80_08325 (MdoD) [AHO98048.1]
GHnc (1): AU80_20780 [AHP00176.1]
GT1 (1): AU80_14940 [AHO99177.1]
GT2 (10): AU80_10985 [AHO98518.1]; AU80_11950 [AHO98682.1]; AU80_20270 [AHP00094.1]; AU80_12895 [AHO98842.1]; AU80_11800 [AHO98653.1]; AU80_11790 [AHO98651.1]; AU80_19735 (BcsA) [AHP00001.1]; AU80_11930 [AHO98678.1]; AU80_03010 [AHO97177.1]; AU80_13460 (short fragment) [AHO98937.1]
GT4 (6): AU80_11905 [AHO98673.1]; AU80_20345 [AHP00109.1]; AU80_20330 [AHP00106.1]; AU80_20305 [AHP00101.1]; AU80_11795 [AHO98652.1]; AU80_11875 [AHO98667.1]
GT5 (1): AU80_19270 (GlgA) [AHO99918.1]
GT8 (2): AU80_20320 [AHP00104.1]; AU80_20325 [AHP00105.1]
GT9 (3): AU80_20295 [AHP00099.1]; AU80_20350 [AHP00110.1]; AU80_20290 [AHP00098.1]
GT19 (1): AU80_01345 (LpxB) [AHO96886.1]
GT20 (1): AU80_06270 [AHO97708.1]
GT26 (1): AU80_21485 [AHP00296.1]
GT28 (1): AU80_00755 (MurG) [AHO96782.1]
GT30 (1): AU80_20355 [AHP00111.1]
GT35 (2): AU80_19265 [AHO99917.1]; AU80_19170 [AHO99898.1]
GT51 (4): AU80_18105 (MtgA) [AHO99719.1]; AU80_14290 [AHO99067.1]; AU80_01130 (MrcB) [AHO96846.1]; AU80_19050 (MrcA) [AHO99877.1]
GT56 (1): AU80_21475 [AHP00294.1]
GT73 (1): AU80_20310 [AHP00102.1]
GT83 (1): AU80_12910 (ArnT) [AHO98845.1]
GT119 (2): AU80_00750 [AHO96781.1]; AU80_03425 [AHO97250.1]
GT120 (1): AU80_21480 [AHP00295.1]
GT121 (1): AU80_20300 [AHP00100.1]
GTnc (2): AU80_11940 [AHO98680.1]; AU80_22805 [AHP00503.1]
CE8 (1): AU80_04210 [AHO97371.1]
CE9 (1): AU80_03680 (NagA) [AHO97286.1]
CE11 (1): AU80_00785 (LpxC) [AHO96788.1]
CBM34+GH13 (1): AU80_02175 [AHO97027.1]
CBM48+GH13 (4): AU80_08675 [AHO98112.1]; AU80_19280 [AHO99920.1]; AU80_19285 [AHO99921.1]; AU80_08685 [AHO98114.1]
CBM50 (4): AU80_15780 (NlpD) [AHO99325.1]; AU80_06475 [AHO97745.1]; AU80_16455 [AHO99441.1]; AU80_15060 [AHO99198.1]